Translation factors in Mycoplasmopsis pulmonis NCTC10139

Genome GCF_900660575.1 (Mycoplasmota); 9 of 21 orthologous groups present.

- TufA, Translation elongation factor EF-Tu, a GTPase (COG0050): EXC36_RS01925 (WP_129690203.1, 396 aa)
- Pth, Peptidyl-tRNA hydrolase (COG0193; EC 3.1.1.29): EXC36_RS03910 (WP_010925581.1, 186 aa)
- PrfA, Protein chain release factor RF1 (COG0216): EXC36_RS00385 (WP_318025393.1, 355 aa)
- Efp, Translation elongation factor P (EF-P)/translation initiation factor 5A (eIF-5A) (COG0231): EXC36_RS02540 (WP_010925314.1, 187 aa)
- Tsf, Translation elongation factor EF-Ts (COG0264): EXC36_RS02625 (WP_129690339.1, 294 aa)
- InfC, Translation initiation factor IF-3 (COG0290): EXC36_RS01185 (WP_010925063.1, 236 aa)
- InfA, Translation initiation factor IF-1 (COG0361): EXC36_RS02815 (WP_129690365.1, 72 aa)
- FusA, Translation elongation factor EF-G, a GTPase (COG0480): EXC36_RS02070 (WP_129690234.1, 692 aa)
- InfB, Translation initiation factor IF-2, a GTPase (COG0532): EXC36_RS00910 (WP_129690030.1, 603 aa)
Not found in this genome: SUI1 (COG0023), SUI2 (COG1093), GCD2 (COG1184), PrfB (COG1186), eRF1 (COG1503), GCD7 (COG1601), TIF6 (COG1976), EFB1 (COG2092), SelB (COG3276), PrfC (COG4108), TEF1 (COG5256), GCD11 (COG5257)
